Organism: Solanum tuberosum. Proteins placed by automatic annotation (unreviewed entries).

Sub-pathway: CTP from UDP
Step 2 of 2: CTP synthase (glutamine hydrolyzing) (EC 6.3.4.2). Genes: PGSC0003DMG400009031 (M1AI56), PGSC0003DMG400010436 (M1AP33), LOC102597065 (M1B2B0), LOC102589647 (M1BXT2)
  UTP + L-glutamine + ATP + H2O = CTP + L-glutamate + ADP + phosphate + 2 H(+) [RHEA:26426]

Not placed at a step:
Other members. Genes: LOC107063084 (M0ZMU8), LOC102600206 (M0ZSE6), LOC102587515 (M1D3M0)

Pathway: CTP biosynthesis via de novo pathway (pyrimidine metabolism) in Solanum tuberosum.
